Vesicle trafficking > post-Golgi trafficking > vesicle tethering > RAB-GTPase guanyl-nucleotide exchange > RAB-H1 GTPase nucleotide exchange factor (LOT)
Salvia bowleyana, MapMan bin assignment (PLAZA 5.0)

Identifier: 22.3.4.3.1
Parent bin: Vesicle trafficking > post-Golgi trafficking > vesicle tethering > RAB-GTPase guanyl-nucleotide exchange

Genes assigned to this bin (1):
- SalBow7G4790
